Organism: Ovis aries

Ligands in cell-cell communication lists:
CCL28: listed by ConnectomeDB2025; inferred from the human pair; PMID 37554323
CXCL10: listed by ConnectomeDB2025; inferred from the human pair; PMID 33875597
CXCL12: listed by ConnectomeDB2025; inferred from the human pair; PMID 33875597
CXCL13: listed by ConnectomeDB2025; inferred from the human pair; PMID 33875597, 37554323
ENSOARG00020023189: listed by ConnectomeDB2025; inferred from the human pair
ENSOARG00020040993: listed by ConnectomeDB2025; inferred from the human pair; PMID 35013216
GPR15LG: listed by ConnectomeDB2025; inferred from the human pair

Receptor: GPR182